Protein homeostasis > ubiquitin-proteasome system > ubiquitin-fold protein deconjugation > ubiquitin deconjugation > UBP deubiquitinase activities > deubiquitinase (UBP25)
Gossypium hirsutum, MapMan bin assignment (PLAZA 5.0)

Identifier: 19.2.3.1.1.10
Parent bin: Protein homeostasis > ubiquitin-proteasome system > ubiquitin-fold protein deconjugation > ubiquitin deconjugation > UBP deubiquitinase activities

Genes assigned to this bin (3):
- Gohir.A04G047300
- Gohir.A08G233800
- Gohir.D05G332900
